Organism: Oryza sativa Kitaake
Source: MapMan bin assignment (PLAZA 5.0)

Genes assigned to this bin (2):
- OsKitaake04g131200
- OsKitaake10g063100

MapMan bin: Cell wall organisation > hemicellulose > mixed-linked glucan > D-glucan synthase (CSLH)
Identifier: 21.2.4.2
Parent bin: Cell wall organisation > hemicellulose > mixed-linked glucan
